MapMan bin: Photosynthesis > photophosphorylation > chlororespiration > NADH dehydrogenase-like (NDH) complex > subcomplex B > component PnsB4/NDF6
Species: Quercus lobata
Database: MapMan bin assignment (PLAZA 5.0)
Identifier: 1.1.8.1.3.4
Parent bin: Photosynthesis > photophosphorylation > chlororespiration > NADH dehydrogenase-like (NDH) complex > subcomplex B

Genes assigned to this bin (1):
- PNSB4 (NDH dependent flow 6)
